One subsystem of EMBL GEMs Azovibrio restrictus DSM 23866, a genome-scale metabolic model of Azovibrio restrictus DSM 23866: 28 reactions and 8 genes.
The model file names no subsystems; reactions are grouped by the subsystem or pathway that their identifiers have in BiGG, VMH, KEGG or MetaCyc, so a group may be only a fragment of its pathway.

reaction | equation | compartment | EC | gene rule | PMID
3OXOADPt LPAREN ex RPAREN | 3-Oxoadipate [extracellular space] ⇌ 3-Oxoadipate [periplasm] | several | - | - | -
4-Hydroxybenzoate transport (extracellular) | 4-Hydroxybenzoate [extracellular space] ⇌ 4-Hydroxybenzoate [periplasm] | several | - | WP_026687001.1 or WP_026687096.1 | -
Arsenate transporter (extracellular to periplasm) | Arsenate [extracellular space] ⇌ Arsenate [periplasm] | several | - | WP_026687001.1 or WP_026687096.1 | -
Benzoate transport via diffusion (extracellular to periplasm) | Benzoate [extracellular space] ⇌ Benzoate [periplasm] | several | - | WP_026687001.1 or WP_026687096.1 | -
Catechol transport via diffusion  extracellular to periplasm | Catechol [extracellular space] ⇌ Catechol [periplasm] | several | - | - | -
CHOLS LPAREN ex RPAREN | Choline sulfate [extracellular space] ⇌ Choline sulfate [periplasm] | several | - | WP_043462771.1 | -
Cromate transport via diffusion (extracellular to periplasm) | Chromate [extracellular space] ⇌ Chromate [periplasm] | several | - | WP_026687001.1 or WP_026687096.1 | -
Fatty acid (dodecanoate) transport via facilitated irreversible diffusion (extracellular to periplasm) | Dodecanoate (n-C12:0) [extracellular space] → Dodecanoate (n-C12:0) [periplasm] | several | - | WP_026688028.1 | -
Fe-enterobactin transport via ton system (extracellular) | Fe-enterobactin [extracellular space] + H+ [periplasm] → H+ [cytosol] + Fe-enterobactin [periplasm] | several | - | - | -
Guanine transport via diffusion (extracellular to periplasm) | Guanine [extracellular space] ⇌ Guanine [periplasm] | several | - | WP_026687001.1 or WP_026687096.1 | -
Hexadecanoate transport via facilitated irreversible diffusion (extracellular to periplasm) | Hexadecanoate (n-C16:0) [extracellular space] → Hexadecanoate (n-C16:0) [periplasm] | several | - | WP_026688028.1 | -
Hexadecenoate transport via facilitated irreversible diffusion (extracellular to periplasm) | Hexadecenoate (n-C16:1) [extracellular space] → Hexadecenoate (n-C16:1) [periplasm] | several | - | WP_026688028.1 | -
4-hydroxyphenylacetate transport via diffusion (extracellular to periplasm) | 4-Hydroxyphenylacetate [extracellular space] ⇌ 4-Hydroxyphenylacetate [periplasm] | several | - | WP_026686763.1 | -
KDO(2)-lipid IV A transport via vector (periplasm to extracellular) | KDO(2)-lipid IV(A) [periplasm] → KDO(2)-lipid IV(A) [extracellular space] | several | - | - | -
Nitrogen exchange, diffusion (extra-organism to periplasm) | Nitrogen [extracellular space] ⇌ Nitrogen [periplasm] | several | - | WP_026687001.1 or WP_026687096.1 | -
Octadecanoate transport via facilitated irreversible diffusion (extracellular to periplasm) | Octadecanoate (n-C18:0) [extracellular space] → Octadecanoate (n-C18:0) [periplasm] | several | - | WP_026688028.1 | -
Octadecenoate (n-C18:1) transport via facilitated irreversible diffusion (extracellular to periplasm) | Octadecenoate (n-C18:1) [extracellular space] → Octadecenoate (n-C18:1) [periplasm] | several | - | WP_026688028.1 | -
Oxalate:Formate antiporter (extracellular to periplasm) | Oxalate [extracellular space] ⇌ Oxalate [periplasm] | several | - | WP_026687001.1 or WP_026687096.1 | -
Protoheme transport irreversible out via diffusion (periplasm to extracellular) | Protoheme [periplasm] → Protoheme [extracellular space] | several | - | - | -
P Xylt1 | P-methyltoluene [extracellular space] ⇌ P-methyltoluene [periplasm] | several | - | - | -
Salmochelin S4 Fe III transport via ton system extracellular | H+ [periplasm] + Salmochelin-S4-Fe-III [extracellular space] → H+ [cytosol] + Salmochelin-S4-Fe-III [periplasm] | several | - | - | -
Toluene  outer membrane porin transport | Toluene [extracellular space] ⇌ Toluene [periplasm] | several | - | WP_026687001.1 or WP_026687096.1 | -
Tetradecanoate transport via facilitated irreversible diffusion (extracellular to periplasm) | Tetradecanoate (n-C14:0) [extracellular space] → Tetradecanoate (n-C14:0) [periplasm] | several | - | WP_026688028.1 | -
Tetradecenoate transport via facilitated irreversible diffusion (extracellular to periplasm) | Tetradecenoate (n-C14:1) [extracellular space] → Tetradecenoate (n-C14:1) [periplasm] | several | - | WP_026688028.1 | -
Novobiocin transport via diffusion (extracellular to periplasm) | Novobiocin [extracellular space] ⇌ Novobiocin [periplasm] | several | - | none (spontaneous) | -
Novobiocin transport via TolC system | H+ [periplasm] + Novobiocin [periplasm] → H+ [cytosol] + Novobiocin [extracellular space] | several | - | WP_026686976.1 and WP_043464278.1 and WP_043464316.1 | -
Rifampin transport via diffusion (extracellular to periplasm) | Rifampin [extracellular space] ⇌ Rifampin [periplasm] | several | - | none (spontaneous) | -
Rifampin transport via TolC system | H+ [periplasm] + Rifampin [periplasm] → H+ [cytosol] + Rifampin [extracellular space] | several | - | WP_026686976.1 and WP_043464278.1 and WP_043464316.1 | -

Subsystem: Transport, Outer Membrane